Menaquinone biosynthesis in Flavobacterium flevense

Class: Quinol/quinone metabolism. Proteins placed by automatic annotation (unreviewed entries).

Sub-pathway: menaquinol from 1,4-dihydroxy-2-naphthoate
Step 1 of 2: 1,4-dihydroxy-2-naphthoate polyprenyltransferase (EC 2.5.1.74). Genes: menA (FFL01_16460, A0A4Y4AYZ2)
  an all-trans-polyprenyl diphosphate + 1,4-dihydroxy-2-naphthoate + H(+) = a 2-demethylmenaquinol + CO2 + diphosphate [RHEA:26478]
Step 2 of 2: demethylmenaquinone methyltransferase (EC 2.1.1.163). Genes: menG (FFL01_05830, A0A4Y4AWU0)
  a 2-demethylmenaquinol + S-adenosyl-L-methionine = a menaquinol + S-adenosyl-L-homocysteine + H(+) [RHEA:42640]

Not placed at a step:
Member: 2-succinyl-5-enolpyruvyl-6-hydroxy-3-cyclohexene-1-carboxylic-acid synthase (EC 2.2.1.9). Genes: menD (FFL01_32870, A0A4Y4AZX3)
  isochorismate + 2-oxoglutarate + H(+) = 5-enolpyruvoyl-6-hydroxy-2-succinyl-cyclohex-3-ene-1-carboxylate + CO2 [RHEA:25593]
Member: 1,4-dihydroxy-2-naphthoyl-CoA synthase (EC 4.1.3.36). Genes: menB (FFL01_16470, A0A4Y4AV52)
  2-succinylbenzoyl-CoA + H(+) = 1,4-dihydroxy-2-naphthoyl-CoA + H2O [RHEA:26562]
